MapMan bin: External stimuli response > pathogen > effector-triggered immunity (ETI) network > TNL-mediated effector-triggered immunity > posttranscriptional regulatory protein (FPA)
Species: Beta vulgaris subsp. vulgaris
Database: MapMan bin assignment (MapMan store resource 534)
Identifier: 26.9.2.1.4
Parent bin: External stimuli response > pathogen > effector-triggered immunity (ETI) network > TNL-mediated effector-triggered immunity

Genes assigned to this bin (1):
- bv3_057750_kgww
